# Protein biosynthesis > organelle machinery > mitochondrial ribosome biogenesis > large ribosomal subunit proteome > component uL24m

Organism: Spirodela polyrhiza
Source: MapMan bin assignment (MapMan store resource 545)

Genes assigned to this bin (1):
- spipo8g0018900

Identifier: 17.6.1.2.22
Parent bin: Protein biosynthesis > organelle machinery > mitochondrial ribosome biogenesis > large ribosomal subunit proteome
